1-deoxy-D-xylulose 5-phosphate biosynthesis in Erythrobacter litoralis

Class: Metabolic intermediate biosynthesis. Proteins placed by automatic annotation (unreviewed entries).

Sub-pathway: 1-deoxy-D-xylulose 5-phosphate from D-glyceraldehyde 3-phosphate and pyruvate
Step 1 of 1: 1-deoxy-D-xylulose-5-phosphate synthase (EC 2.2.1.7). Genes: dxs (EH32_09705, A0A074MSL1)
  D-glyceraldehyde 3-phosphate + pyruvate + H(+) = 1-deoxy-D-xylulose 5-phosphate + CO2 [RHEA:12605]
